Malonyl-CoA biosynthesis in Oceanites oceanicus

Class: Lipid metabolism. Proteins placed by automatic annotation (unreviewed entries).

Other members. Genes: Acac (OCEOCE_R14523, A0A7K8UBF1)
